Methylglyoxal degradation in Rubrimonas cliftonensis

Class: Secondary metabolite metabolism. Proteins placed by automatic annotation (unreviewed entries).

Sub-pathway: (R)-lactate from methylglyoxal
Step 2 of 2: hydroxyacylglutathione hydrolase (EC 3.1.2.6). Genes: gloB (SAMN05444370_1169, A0A1H4EV30)
  an S-(2-hydroxyacyl)glutathione + H2O = a 2-hydroxy carboxylate + glutathione + H(+) [RHEA:21864]
